Genes and complexes involved in the DNA repair pathways
Bos taurus pathway, WikiPathways WP4946
This pathway was inferred from Homo sapiens pathway WP4946.gpml (WP4946_r142554) with a 95.0% conversion rate.
Classified as: DNA repair pathway

Genes and complexes involved in DNA repair pathways: mismatch repair, non-homologous end-joining, alternative end-joining, trans-lesion synthesis, nucleotide excision repair, base excision repair, homologous recombination repair, and the Fanconi anemia pathway.


Also drawn, without a connecting line: [DNA repair pathways]; PCNA; MRE11; XRS2; MGMT; PRKDC; TERF2; RAD50; RAP1A; Methyl-guanine DNA methyltransferase (MGMT); Alternative end-joining (Alt-EJ); DCLRE1C; NHEJ1; LIG4; POLL; POLM; WRN; BRCA2; NBN; RPA1; Fanconi Anemia Pathway (FA); POLB; LIG1; EXO1; MLH1; PMS2; CHEK1; ATR; CCNH; RBX1; CDK7; RAD51C; CETN2; MNAT1; FAN1; H2AC1; SMUG1; MBD4; MUTYH; TDG; HMGB1; MPG; XRCC1; FEN1; PNKP; NTHL1; UNG; OGG1

Gene products (119): ATM, ATR, RPA1, RPA2, RPA3, RFC1, MSH2, MSH3, MSH6, RFC2, RFC3, RFC4, RFC5, EXO1, PCNA, MLH1, PMS2, POLE, POLE2, POLE3, POLE4, POLD1, POLD2, POLD3, POLD4, LIG1, RBX1, DDB1, DDB2, CUL4A, CUL4B, XPC, XPA, RAD23A, RAD23B, CETN2, ERCC1, ERCC2, ERCC3, ERCC4, BIVM, ERCC6, ERCC8, CDK7, MNAT1, CCNH, GTF2H5, GTF2H2, GTF2H1, GTF2H3, GTF2H4, XRCC4, XRCC5, XRCC6, WRN, PRKDC, DCLRE1C, POLM, POLL, LIG4, NHEJ1, OGG1, NTHL1, NEIL2, NEIL3, APEX1, APEX2, PNKP, XRCC1, POLB, PARP1, PARP2, HMGB1, LIG3, UNG, SMUG1, MUTYH, MPG, MBD4, TDG, FEN1, NBN, MRE11, BRCA2, RAD50, RAD51, RAD52, RAD54B, FANCA, FANCD2, FANCC, PALB2, FANCM, FANCL, BRIP1, FANCI, FANCG, FANCF, FANCE, FANCB, FAAP24, FAAP100, CENPS, CENPX, FAN1, USP1, WDR48, CHEK1, H2AC1, BRCA1, RAD51C, TERF2, RAP1A, REV3L, REV1, POLH, POLI, POLK, MGMT

Linked pathways: DNA repair pathways; Mismatch repair (MMR); Nucleotide excision repair (NER); Base excision repair (BER); Homologous recombination repair (HR); Non-homologous end joining (NHEJ)
Notes on components:
- [Mismatch repair (MMR)]: Wikipathway reference: WP531
- [Nucleotide excision repair (NER)]: Wikipathway reference: WP4753
- [Base excision repair (BER)]: Wikipathway reference: WP4752
- [Homologous recombination repair (HR)]: Wikipathway reference: WP186
- [Non-homologous end joining (NHEJ)]: Wikipathway reference: WP438
- XRS2: S. Cerevisiae: YDR369C
Literature for components:
- Fanconi Anemia Pathway (FA): PMID 20713514
- Trans-lesion synthesis (TLS): PMID 23838442
- Alternative end-joining (Alt-EJ): PMID 23565119
References:
- Decottignies A (2013) Alternative end-joining mechanisms: a historical perspective. Front Genet. PMID 23565119
- Kciuk M et al. (2020) Advances in DNA Repair-Emerging Players in the Arena of Eukaryotic DNA Repair. Int J Mol Sci. PMID 32486270
- Kee Y et al. (2010) Expanded roles of the Fanconi anemia pathway in preserving genomic stability. Genes Dev. PMID 20713514
- Klinakis A et al. (2020) Targeting DNA repair in cancer: current state and novel approaches. Cell Mol Life Sci. PMID 31612241
- Goodman MF et al. (2013) Translesion DNA polymerases. Cold Spring Harb Perspect Biol. PMID 23838442